One subsystem of EMBL GEMs Paraburkholderia rhizoxinica HKI 454, a genome-scale metabolic model of Paraburkholderia rhizoxinica HKI 454: 7 reactions and 3 genes.
The model file names no subsystems; reactions are grouped by the subsystem or pathway that their identifiers have in BiGG, VMH, KEGG or MetaCyc, so a group may be only a fragment of its pathway.

reaction | equation | compartment | EC | gene rule | PMID
Benzoylsuccinyl-CoA thiolase | CoA + 4 H+ + O-Succinylbenzoyl-CoA <-> Succinyl-CoA + Benzoyl-CoA | cytosol | - | - | -
Succinyl:4-hydroxybenzoate CoA transferase | 4-Hydroxybenzoate + Succinyl-CoA <-> Succinate + 4 hydroxybenoyl CoA | cytosol | - | - | -
Benzyl alcohol dehydrogenase | NAD+ + Benzyl alcohol <-> H+ + NADH + Benzaldehyde | cytosol | 1.1.1.90 | WP_013435298.1 | -
Benzaldehyde dehydrogenase | H2O + NAD+ + Benzaldehyde -> 2 H+ + NADH + Benzoate | cytosol | 1.2.1.29 | - | -
Benzoate CoA ligase | ATP + CoA + 4 H+ + Benzoate -> AMP + Diphosphate + Benzoyl-CoA | cytosol | 6.2.1.25 | WP_041754671.1 | -
VNDH 2 | H2O + NAD+ + 4-Hydroxybenzaldehyde -> 4-Hydroxybenzoate + 2 H+ + NADH | cytosol | 1.2.1.64 | WP_013434938.1 | -
4-hydroxybenzoate--coenzyme A ligase | 4-Hydroxybenzoate + ATP + CoA -> AMP + Diphosphate + 4 hydroxybenoyl CoA | cytosol | 6.2.1.27 | WP_041754671.1 | -

Subsystem: Aromatic Compound degradation